Organism: Actinomadura meyerae. Proteins placed by automatic annotation (unreviewed entries).

Sub-pathway: dimethylallyl diphosphate from (2E)-4-hydroxy-3-methylbutenyl diphosphate
Step 1 of 1: 4-hydroxy-3-methylbut-2-enyl diphosphate reductase (EC 1.17.7.4). Genes: ispH (SAMN05443665_1006209, A0A239FYP6), ispH (SAMN05443665_105416, A0A239NZK6)
  isopentenyl diphosphate + 2 oxidized [2Fe-2S]-[ferredoxin] + H2O = (2E)-4-hydroxy-3-methylbut-2-enyl diphosphate + 2 reduced [2Fe-2S]-[ferredoxin] + 2 H(+) [RHEA:24488]
  dimethylallyl diphosphate + 2 oxidized [2Fe-2S]-[ferredoxin] + H2O = (2E)-4-hydroxy-3-methylbut-2-enyl diphosphate + 2 reduced [2Fe-2S]-[ferredoxin] + 2 H(+) [RHEA:24825]

Sub-pathway: dimethylallyl diphosphate from isopentenyl diphosphate
Step 1 of 1: isopentenyl-diphosphate Delta-isomerase (EC 5.3.3.2). Genes: idi (SAMN05443665_1007182, A0A239GGQ7)
  isopentenyl diphosphate = dimethylallyl diphosphate [RHEA:23284]

Pathway: dimethylallyl diphosphate biosynthesis (isoprenoid biosynthesis) in Actinomadura meyerae.
